Organism: Solanum tuberosum
Source: MapMan bin assignment (Mercator4 v7, UniTato)

2 (1):
Soltu.DM.04G021390

*(PMP1) (1):
Soltu.DM.12G020580

MapMan bin: Solute transport > primary active transport > ABC-type transporter superfamily > ABC group-1 transporter activities > ABC1 subfamily-D transporter activities
Identifier: 24.1.3.1.3
Parent bin: Solute transport > primary active transport > ABC-type transporter superfamily > ABC group-1 transporter activities
Child terms with annotated genes: 24 > 1 > 3 > 1 > 3 > 2 (1); Solute transport > primary active transport > ABC-type transporter superfamily > ABC group-1 transporter activities > ABC1 subfamily-D transporter activities > ABCD-type transporter *(PMP1) (1)
